Pathway: Galactose metabolism - Campylobacter vulpis
KEGG pathway cvu00052
Organism: Campylobacter vulpis (Prokaryotes > Bacteria > Campylobacterota > Campylobacter)
Projected from a reference pathway through KEGG orthologs, so not all of it need apply to this organism.
Only part of this genome's gene assignments is listed here.
Class: Metabolism > Carbohydrate metabolism

Reactions:
UDP-alpha-D-galactose <=> UDP-glucose. UDP-glucose <=> UDP-alpha-D-galactose (R00291, EC 5.1.3.2). Catalysed by UDP-glucose 4-epimerase: gne (CVULP_0487).
D-Glucose 1-phosphate <=> UDP-glucose. UTP + D-Glucose 1-phosphate <=> Diphosphate + UDP-glucose (R00289, EC 2.7.7.9). Catalysed by UTP--glucose-1-phosphate uridylyltransferase: galU (CVULP_0021).
